Peptidyl-diphthamide biosynthesis in Cryomyces minteri

Class: Protein modification. Proteins placed by automatic annotation (unreviewed entries).

Member: 2-(3-amino-3-carboxypropyl)histidine synthase (EC 2.5.1.108). Genes: B0A49_05266 (A0A4U0XAB4), B0A49_02955 (A0A4U0XG17), B0A49_03677 (A0A4U0XH98), B0A49_01581 (A0A4U0XRS2)
  L-histidyl-[translation elongation factor 2] + S-adenosyl-L-methionine = 2-[(3S)-amino-3-carboxypropyl]-L-histidyl-[translation elongation factor 2] + S-methyl-5'-thioadenosine + H(+) [RHEA:36783]
Member: diphthine methyl ester synthase (EC 2.1.1.314). Genes: B0A49_11403 (A0A4U0VN31), B0A49_07200 (A0A4U0WG59), B0A49_04829 (A0A4U0X2F1)
  2-[(3S)-amino-3-carboxypropyl]-L-histidyl-[translation elongation factor 2] + 4 S-adenosyl-L-methionine = diphthine methyl ester-[translation elongation factor 2] + 4 S-adenosyl-L-homocysteine + 3 H(+) [RHEA:42652]
Member. Genes: B0A49_04022 (A0A4U0X228)
  [3Fe-4S](1+)-[protein] + Fe(2+)-[Dph3] = [3Fe-4S](0)-[protein] + Fe(3+)-[Dph3] [RHEA:71235]
  2 [3Fe-4S](0)-[protein] + 2 Fe(2+)-[Dph3] + NADH = 2 [4Fe-4S](1+)-[protein] + 2 [Dph3] + NAD(+) + H(+) [RHEA:71239]
Other members. Genes: B0A49_05105 (A0A4U0WY51)
